Organism: Boechera stricta
Source: PlantRegMap
Method: promoter motif matches that lie in conserved elements or pass the FunTFBS conservation filter

Targets with a functional binding site (FunTFBS) (514):
Bostr.25993s0084 Bostr.25993s0590 Bostr.26675s0299 Bostr.2902s0258 Bostr.25463s0319 Bostr.19424s0225 Bostr.14419s0014 Bostr.28625s0076 Bostr.12659s0040 Bostr.7305s0048 Bostr.7867s1216 Bostr.26527s0368 Bostr.15774s0183 Bostr.20903s0188 Bostr.2128s0003 Bostr.5022s0105 Bostr.28794s0034 Bostr.7128s0662 Bostr.25219s0422 Bostr.22252s0357 Bostr.13129s0090 Bostr.20903s0041 Bostr.23794s0221 Bostr.15774s0282 Bostr.26527s0206
Bostr.15697s0369 Bostr.7867s1057 Bostr.0568s0262 Bostr.5022s0038 Bostr.7867s0359 Bostr.14419s0030 Bostr.19046s0087 Bostr.6864s0221 Bostr.19427s0015 Bostr.0568s0215 Bostr.5022s0030 Bostr.25542s0153 Bostr.23794s0087 Bostr.20903s0065 Bostr.25219s0073 Bostr.26833s0225 Bostr.2902s0187 Bostr.7128s0527 Bostr.26833s0826 Bostr.15697s0351 Bostr.7867s1189 Bostr.25570s0023 Bostr.17016s0019 Bostr.7128s0357 Bostr.7305s0035
Bostr.4825s0023 Bostr.19424s1088 Bostr.1460s0155 Bostr.23794s0469 Bostr.3148s0166 Bostr.30275s0263 Bostr.0556s0472 Bostr.22252s0207 Bostr.13175s0092 Bostr.2902s0391 Bostr.30275s0075 Bostr.10273s0224 Bostr.7867s0843 Bostr.15774s0263 Bostr.24399s0057 Bostr.12659s0369 Bostr.0597s0087 Bostr.19424s0077 Bostr.25542s0131 Bostr.26675s0312 Bostr.13671s0478 Bostr.28625s0002 Bostr.6864s0048 Bostr.19424s0990 Bostr.7903s0143
Bostr.7867s0069 Bostr.10273s0157 Bostr.23794s0094 Bostr.0597s0119 Bostr.0124s0014 Bostr.2128s0054 Bostr.26527s0464 Bostr.18351s0276 Bostr.5224s0027 Bostr.15774s0243 Bostr.20129s0379 Bostr.13129s0480 Bostr.19424s0917 Bostr.13129s0231 Bostr.20129s0380 Bostr.7903s0130 Bostr.23794s0360 Bostr.10273s0051 Bostr.10689s0080 Bostr.26675s0313 Bostr.6251s0056 Bostr.15697s0175 Bostr.7867s1441 Bostr.30057s0097 Bostr.10273s0409
Bostr.0568s0099 Bostr.3288s0046 Bostr.7867s0538 Bostr.20129s0341 Bostr.0568s0069 Bostr.0568s0486 Bostr.2021s0118 Bostr.13404s0051 Bostr.6864s0065 Bostr.18473s0069 Bostr.19424s0155 Bostr.26959s0308 Bostr.20505s0135 Bostr.27895s0018 Bostr.27991s0102 Bostr.26833s0666 Bostr.2983s0134 Bostr.0597s0054 Bostr.8169s0048 Bostr.14419s0028 Bostr.25993s0594 Bostr.13158s0178 Bostr.20055s0039 Bostr.26833s0932 Bostr.26527s0086
Bostr.7128s0268 Bostr.23794s0219 Bostr.0556s0586 Bostr.25219s0518 Bostr.15697s0230 Bostr.7305s0087 Bostr.0597s0199 Bostr.23794s0019 Bostr.28625s0306 Bostr.19424s0363 Bostr.10273s0044 Bostr.30275s0123 Bostr.19424s0916 Bostr.7128s0589 Bostr.12659s0129 Bostr.26527s0207 Bostr.10040s0089 Bostr.5022s0039 Bostr.25993s0198 Bostr.7867s1491 Bostr.13129s0290 Bostr.25993s0557 Bostr.10273s0256 Bostr.22252s0233 Bostr.22252s0176
Bostr.2902s0215 Bostr.0568s0263 Bostr.0556s0397 Bostr.27991s0026 Bostr.27895s0147 Bostr.28625s0140 Bostr.7128s0526 Bostr.7200s0104 Bostr.10273s0050 Bostr.23794s0787 Bostr.26675s0102 Bostr.23794s0765 Bostr.18351s0048 Bostr.11793s0025 Bostr.2902s0064 Bostr.25219s0421 Bostr.26833s0757 Bostr.0568s0045 Bostr.15774s0257 Bostr.19424s0550 Bostr.19424s1124 Bostr.26959s0049 Bostr.13671s0023 Bostr.26833s0585 Bostr.22252s0167
Bostr.19424s1029 Bostr.13671s0320 Bostr.26833s0937 Bostr.3279s0027 Bostr.7867s0485 Bostr.24513s0101 Bostr.26959s0094 Bostr.6758s0029 Bostr.8819s0091 Bostr.9345s0074 Bostr.15774s0167 Bostr.25219s0240 Bostr.7305s0086 Bostr.18351s0088 Bostr.7867s0369 Bostr.13175s0050 Bostr.21132s0015 Bostr.13208s0037 Bostr.7867s0285 Bostr.3288s0153 Bostr.9345s0012 Bostr.27895s0163 Bostr.18351s0353 Bostr.0568s0317 Bostr.18473s0193
Bostr.2983s0001 Bostr.20129s0088 Bostr.2570s0223 Bostr.13158s0219 Bostr.7903s0144 Bostr.19424s0093 Bostr.7867s0988 Bostr.0597s0085 Bostr.7867s1324 Bostr.14419s0012 Bostr.6192s0013 Bostr.2618s0022 Bostr.27991s0075 Bostr.26527s0376 Bostr.26326s0062 Bostr.25993s0306 Bostr.18351s0293 Bostr.7867s0720 Bostr.18351s0262 Bostr.2983s0044 Bostr.3148s0179 Bostr.1460s0007 Bostr.25993s0257 Bostr.0556s0599 Bostr.2983s0090
Bostr.26833s0976 Bostr.7867s0368 Bostr.3288s0077 Bostr.20129s0505 Bostr.3288s0089 Bostr.10689s0017 Bostr.25219s0536 Bostr.27895s0127 Bostr.7128s0240 Bostr.26833s0044 Bostr.26959s0348 Bostr.10273s0225 Bostr.25219s0559 Bostr.20129s0218 Bostr.26675s0445 Bostr.20129s0370 Bostr.5325s0094 Bostr.22252s0175 Bostr.0556s0726 Bostr.25463s0116 Bostr.23794s0071 Bostr.7867s0783 Bostr.25219s0162 Bostr.29223s0112 Bostr.20129s0359
Bostr.25219s0415 Bostr.19424s0135 Bostr.7867s1250 Bostr.7128s0143 Bostr.3148s0198 Bostr.11793s0091 Bostr.27895s0073 Bostr.29044s0018 Bostr.19424s0450 Bostr.13083s0005 Bostr.11793s0007 Bostr.19424s0991 Bostr.26959s0101 Bostr.25463s0405 Bostr.0556s0733 Bostr.0597s0062 Bostr.23794s0644 Bostr.23794s0433 Bostr.5763s0069 Bostr.30275s0480 Bostr.7867s1386 Bostr.12659s0017 Bostr.2128s0161 Bostr.2128s0044 Bostr.20129s0401
Bostr.19424s0914 Bostr.15697s0057 Bostr.29246s0020 Bostr.19424s0346 Bostr.5022s0058 Bostr.18473s0389 Bostr.0568s0375 Bostr.7867s0931 Bostr.29246s0046 Bostr.4824s0040 Bostr.13129s0052 Bostr.7867s0198 Bostr.27895s0125 Bostr.27895s0076 Bostr.10273s0460 Bostr.13175s0029 Bostr.7867s0373 Bostr.10064s0017 Bostr.3288s0130 Bostr.3288s0030 Bostr.26675s0400 Bostr.28625s0208 Bostr.25542s0097 Bostr.3288s0090 Bostr.26833s0296
Bostr.22252s0286 Bostr.24513s0150 Bostr.26833s0099 Bostr.0556s0097 Bostr.18473s0037 Bostr.18351s0230 Bostr.16335s0023 Bostr.19424s0251 Bostr.2021s0046 Bostr.26833s0648 Bostr.20505s0149 Bostr.26833s0056 Bostr.7128s0087 Bostr.13158s0229 Bostr.2021s0112 Bostr.7867s0233 Bostr.30275s0061 Bostr.16335s0084 Bostr.0124s0013 Bostr.3148s0106 Bostr.7867s0161 Bostr.19424s0118 Bostr.25993s0199 Bostr.9345s0005 Bostr.13158s0083
Bostr.15654s0065 Bostr.7128s0320 Bostr.26959s0110 Bostr.13671s0231 Bostr.26833s0938 Bostr.0556s0402 Bostr.24513s0045 Bostr.30275s0062 Bostr.26833s0954 Bostr.26833s0700 Bostr.20055s0086 Bostr.7867s1325 Bostr.27895s0032 Bostr.0597s0148 Bostr.0568s0302 Bostr.7867s0838 Bostr.25993s0246 Bostr.0568s0101 Bostr.13671s0170 Bostr.6864s0183 Bostr.12659s0139 Bostr.25463s0120 Bostr.25219s0291 Bostr.20505s0119 Bostr.2199s0009
Bostr.26833s0335 Bostr.24399s0034 Bostr.5022s0016 Bostr.24513s0009 Bostr.3288s0076 Bostr.3148s0048 Bostr.13671s0262 Bostr.20505s0120 Bostr.1460s0113 Bostr.20505s0125 Bostr.2983s0150 Bostr.7867s0566 Bostr.25542s0051 Bostr.25463s0136 Bostr.25219s0551 Bostr.29223s0145 Bostr.12659s0320 Bostr.10273s0043 Bostr.0568s0244 Bostr.7128s0434 Bostr.3359s0120 Bostr.25993s0087 Bostr.7128s0239 Bostr.6251s0144 Bostr.7867s1516
Bostr.13129s0151 Bostr.26833s0262 Bostr.4825s0009 Bostr.7200s0105 Bostr.7867s1526 Bostr.0556s0015 Bostr.2983s0059 Bostr.7867s1127 Bostr.6864s0265 Bostr.3359s0047 Bostr.14419s0031 Bostr.11793s0026 Bostr.0556s0433 Bostr.1460s0129 Bostr.23794s0572 Bostr.15697s0022 Bostr.15774s0242 Bostr.6251s0045 Bostr.15697s0174 Bostr.28625s0168 Bostr.2902s0213 Bostr.5022s0052 Bostr.7305s0027 Bostr.4824s0061 Bostr.10058s0043
Bostr.20505s0185 Bostr.18351s0246 Bostr.26959s0065 Bostr.0697s0112 Bostr.10273s0099 Bostr.7867s0065 Bostr.25219s0314 Bostr.0556s0500 Bostr.2902s0097 Bostr.22252s0374 Bostr.9638s0043 Bostr.26833s0050 Bostr.20055s0067 Bostr.7867s0077 Bostr.3288s0093 Bostr.6251s0063 Bostr.23794s0508 Bostr.2902s0020 Bostr.7867s0782 Bostr.2902s0030 Bostr.0697s0024 Bostr.5022s0034 Bostr.6758s0024 Bostr.10199s0139 Bostr.10273s0379
Bostr.18351s0302 Bostr.2021s0074 Bostr.23794s0156 Bostr.19424s0753 Bostr.2902s0374 Bostr.18351s0263 Bostr.23794s0011 Bostr.7867s0732 Bostr.19424s0420 Bostr.13404s0049 Bostr.6864s0035 Bostr.19424s0250 Bostr.2021s0015 Bostr.30275s0055 Bostr.28625s0139 Bostr.3288s0121 Bostr.7867s0708 Bostr.3288s0119 Bostr.24513s0114 Bostr.26833s0263 Bostr.25993s0200 Bostr.6251s0057 Bostr.2570s0167 Bostr.10199s0021 Bostr.23794s0127
Bostr.29827s0252 Bostr.10040s0278 Bostr.19424s0362 Bostr.26527s0428 Bostr.23794s0429 Bostr.26675s0444 Bostr.0597s0145 Bostr.7867s1608 Bostr.11793s0057 Bostr.15697s0331 Bostr.30275s0212 Bostr.2570s0130 Bostr.12659s0402 Bostr.23794s0683 Bostr.11793s0009 Bostr.25993s0215 Bostr.19424s0704 Bostr.6251s0060 Bostr.19424s0551 Bostr.25219s0143 Bostr.7128s0625 Bostr.7903s0104 Bostr.6864s0047 Bostr.7867s1081 Bostr.0568s0281
Bostr.2392s0062 Bostr.18351s0267 Bostr.29827s0293 Bostr.0124s0162 Bostr.18473s0070 Bostr.20129s0008 Bostr.7867s1598 Bostr.26833s0102 Bostr.3148s0078 Bostr.7128s0624 Bostr.3279s0028 Bostr.7128s0469 Bostr.13129s0094 Bostr.13208s0036 Bostr.2128s0007 Bostr.20505s0138 Bostr.7128s0537 Bostr.7128s0505 Bostr.7867s0463 Bostr.20129s0045 Bostr.20129s0503 Bostr.5022s0083 Bostr.5022s0057 Bostr.26833s0522 Bostr.2570s0159
Bostr.6251s0044 Bostr.7305s0036 Bostr.6251s0024 Bostr.11793s0083 Bostr.13129s0176 Bostr.25993s0231 Bostr.0697s0085 Bostr.25463s0248 Bostr.2570s0304 Bostr.10064s0016 Bostr.23794s0359 Bostr.17584s0010 Bostr.26527s0085 Bostr.7867s1449

Targets with a motif in a conserved element (529):
Bostr.0124s0028, Bostr.0124s0077, Bostr.0124s0131, Bostr.0556s0047, Bostr.0556s0067, Bostr.0556s0173, Bostr.0556s0189, Bostr.0556s0361, Bostr.0556s0375, Bostr.0556s0628, Bostr.0556s0695, Bostr.0568s0055, Bostr.0568s0068, Bostr.0568s0136, Bostr.0568s0161, Bostr.0568s0166, Bostr.0568s0200, Bostr.0568s0201, Bostr.0568s0224, Bostr.0568s0278, Bostr.0568s0294, Bostr.0568s0347, Bostr.0568s0348, Bostr.0568s0351, Bostr.0568s0354,
Bostr.0568s0370, Bostr.0568s0386, Bostr.0568s0387, Bostr.0568s0400, Bostr.0568s0439, Bostr.0568s0444, Bostr.0568s0550, Bostr.0568s0559, Bostr.0568s0560, Bostr.0568s0564, Bostr.0568s0568, Bostr.0597s0001, Bostr.0597s0066, Bostr.0597s0074, Bostr.0597s0075, Bostr.0597s0117, Bostr.0597s0158, Bostr.0597s0189, Bostr.0597s0198, Bostr.0697s0105, Bostr.0697s0110, Bostr.0697s0126, Bostr.0899s0003, Bostr.10040s0034, Bostr.10040s0116,
Bostr.10058s0036, Bostr.10058s0044, Bostr.10064s0048, Bostr.10199s0138, Bostr.10199s0157, Bostr.10273s0133, Bostr.10273s0165, Bostr.10273s0171, Bostr.10273s0191, Bostr.10273s0215, Bostr.10273s0252, Bostr.10273s0285, Bostr.10273s0296, Bostr.10273s0310, Bostr.10273s0359, Bostr.10273s0372, Bostr.10273s0382, Bostr.10273s0442, Bostr.10273s0468, Bostr.1040s0019, Bostr.10689s0076, Bostr.10689s0077, Bostr.10689s0099, Bostr.11793s0055, Bostr.11793s0072,
Bostr.12302s0031, Bostr.12302s0058, Bostr.12302s0085, Bostr.12645s0004, Bostr.12659s0026, Bostr.12659s0028, Bostr.12659s0030, Bostr.12659s0060, Bostr.12659s0112, Bostr.12659s0116, Bostr.12659s0150, Bostr.12659s0204, Bostr.12659s0208, Bostr.12722s0033, Bostr.12938s0007, Bostr.13129s0035, Bostr.13129s0239, Bostr.13129s0352, Bostr.13129s0377, Bostr.13129s0472, Bostr.13158s0004, Bostr.13158s0068, Bostr.13158s0140, Bostr.13158s0171, Bostr.13158s0216,
Bostr.13158s0259, Bostr.13158s0357, Bostr.13175s0026, Bostr.13175s0082, Bostr.13175s0088, Bostr.13671s0008, Bostr.13671s0071, Bostr.13671s0078, Bostr.13671s0088, Bostr.13671s0122, Bostr.13671s0223, Bostr.13671s0241, Bostr.13671s0242, Bostr.13671s0271, Bostr.13671s0272, Bostr.13671s0281, Bostr.13671s0294, Bostr.13671s0329, Bostr.13671s0420, Bostr.13671s0421, Bostr.13671s0425, Bostr.13671s0454, Bostr.14419s0057, Bostr.1460s0013, Bostr.1460s0064,
Bostr.1460s0117, Bostr.1460s0130, Bostr.15697s0005, Bostr.15697s0085, Bostr.15697s0117, Bostr.15697s0162, Bostr.15697s0203, Bostr.15697s0214, Bostr.15697s0286, Bostr.15697s0313, Bostr.15697s0361, Bostr.15697s0363, Bostr.15697s0364, Bostr.15697s0368, Bostr.15774s0104, Bostr.15774s0211, Bostr.15774s0253, Bostr.15774s0254, Bostr.15774s0320, Bostr.15860s0004, Bostr.16335s0014, Bostr.16335s0077, Bostr.16335s0078, Bostr.18351s0019, Bostr.18351s0063,
Bostr.18351s0239, Bostr.18351s0314, Bostr.18351s0320, Bostr.18473s0081, Bostr.18473s0087, Bostr.18473s0124, Bostr.18473s0259, Bostr.18473s0276, Bostr.18473s0281, Bostr.18473s0304, Bostr.18473s0345, Bostr.18473s0373, Bostr.19046s0006, Bostr.19046s0029, Bostr.19046s0043, Bostr.19046s0044, Bostr.19046s0082, Bostr.19046s0106, Bostr.19424s0056, Bostr.19424s0106, Bostr.19424s0146, Bostr.19424s0177, Bostr.19424s0191, Bostr.19424s0228, Bostr.19424s0239,
Bostr.19424s0265, Bostr.19424s0321, Bostr.19424s0349, Bostr.19424s0432, Bostr.19424s0440, Bostr.19424s0458, Bostr.19424s0540, Bostr.19424s0622, Bostr.19424s0632, Bostr.19424s0666, Bostr.19424s0709, Bostr.19424s0722, Bostr.19424s0765, Bostr.19424s0787, Bostr.19424s0832, Bostr.19424s0867, Bostr.19424s0968, Bostr.19424s0969, Bostr.19424s1040, Bostr.19424s1099, Bostr.19424s1127, Bostr.20055s0085, Bostr.20055s0087, Bostr.20129s0011, Bostr.20129s0036,
Bostr.20129s0037, Bostr.20129s0105, Bostr.20129s0145, Bostr.20129s0156, Bostr.20129s0180, Bostr.20129s0236, Bostr.20129s0304, Bostr.20129s0367, Bostr.20129s0395, Bostr.20129s0424, Bostr.20129s0461, Bostr.20505s0098, Bostr.20505s0167, Bostr.20505s0170, Bostr.20505s0187, Bostr.20903s0005, Bostr.20903s0039, Bostr.20903s0061, Bostr.20903s0062, Bostr.20903s0104, Bostr.20910s0001, Bostr.2128s0078, Bostr.2128s0123, Bostr.2128s0124, Bostr.2128s0140,
Bostr.2128s0142, Bostr.2128s0165, Bostr.2128s0166, Bostr.2199s0006, Bostr.22157s0052, Bostr.22157s0061, Bostr.22157s0083, Bostr.22157s0085, Bostr.22252s0021, Bostr.22252s0022, Bostr.22252s0030, Bostr.22252s0040, Bostr.22252s0041, Bostr.22252s0090, Bostr.22252s0115, Bostr.22252s0296, Bostr.22252s0316, Bostr.22252s0352, Bostr.23794s0008, Bostr.23794s0010, Bostr.23794s0097, Bostr.23794s0179, Bostr.23794s0197, Bostr.23794s0210, Bostr.23794s0238,
Bostr.23794s0273, Bostr.23794s0312, Bostr.23794s0337, Bostr.23794s0512, Bostr.23794s0513, Bostr.23794s0575, Bostr.23794s0664, Bostr.23794s0665, Bostr.23794s0780, Bostr.23794s0781, Bostr.23794s0861, Bostr.2392s0035, Bostr.24399s0023, Bostr.24513s0139, Bostr.25219s0009, Bostr.25219s0087, Bostr.25219s0194, Bostr.25219s0195, Bostr.25219s0336, Bostr.25219s0337, Bostr.25219s0341, Bostr.25219s0537, Bostr.25463s0011, Bostr.25463s0093, Bostr.25463s0096,
Bostr.25463s0230, Bostr.25463s0233, Bostr.25463s0408, Bostr.25542s0161, Bostr.25542s0194, Bostr.25542s0214, Bostr.2570s0088, Bostr.2570s0143, Bostr.2570s0206, Bostr.2570s0237, Bostr.2570s0261, Bostr.25993s0076, Bostr.25993s0101, Bostr.25993s0117, Bostr.25993s0271, Bostr.25993s0273, Bostr.25993s0379, Bostr.25993s0432, Bostr.25993s0478, Bostr.25993s0508, Bostr.2618s0024, Bostr.2618s0025, Bostr.2618s0027, Bostr.2618s0044, Bostr.2618s0066,
Bostr.26326s0055, Bostr.26527s0027, Bostr.26527s0049, Bostr.26527s0082, Bostr.26527s0093, Bostr.26527s0174, Bostr.26527s0267, Bostr.26527s0367, Bostr.26527s0371, Bostr.26527s0442, Bostr.26675s0130, Bostr.26675s0279, Bostr.26675s0358, Bostr.26675s0368, Bostr.26675s0394, Bostr.26675s0425, Bostr.26675s0446, Bostr.26675s0449, Bostr.26833s0060, Bostr.26833s0160, Bostr.26833s0175, Bostr.26833s0236, Bostr.26833s0239, Bostr.26833s0307, Bostr.26833s0316,
Bostr.26833s0329, Bostr.26833s0366, Bostr.26833s0372, Bostr.26833s0378, Bostr.26833s0388, Bostr.26833s0404, Bostr.26833s0420, Bostr.26833s0440, Bostr.26833s0475, Bostr.26833s0526, Bostr.26833s0558, Bostr.26833s0647, Bostr.26833s0713, Bostr.26833s0789, Bostr.26833s0839, Bostr.26833s0845, Bostr.26833s0846, Bostr.26833s0944, Bostr.26833s0950, Bostr.26833s0951, Bostr.26959s0024, Bostr.26959s0106, Bostr.26959s0129, Bostr.26959s0168, Bostr.26959s0199,
Bostr.26959s0232, Bostr.27895s0148, Bostr.27895s0149, Bostr.27991s0003, Bostr.27991s0006, Bostr.27991s0012, Bostr.27991s0082, Bostr.27991s0196, Bostr.27991s0215, Bostr.27991s0216, Bostr.28243s0044, Bostr.28625s0124, Bostr.28625s0132, Bostr.28625s0245, Bostr.28625s0299, Bostr.2902s0036, Bostr.2902s0044, Bostr.2902s0073, Bostr.2902s0099, Bostr.2902s0111, Bostr.2902s0119, Bostr.2902s0120, Bostr.2902s0280, Bostr.2902s0285, Bostr.2902s0286,
Bostr.2902s0293, Bostr.2902s0321, Bostr.2902s0357, Bostr.2902s0376, Bostr.2902s0383, Bostr.29044s0004, Bostr.29044s0021, Bostr.29223s0046, Bostr.29223s0082, Bostr.29223s0122, Bostr.29223s0190, Bostr.29246s0011, Bostr.29246s0017, Bostr.29827s0061, Bostr.29827s0073, Bostr.29827s0217, Bostr.29827s0254, Bostr.2983s0006, Bostr.2983s0026, Bostr.2983s0045, Bostr.2983s0086, Bostr.2983s0120, Bostr.2983s0126, Bostr.2983s0211, Bostr.30275s0214,
Bostr.30275s0215, Bostr.30275s0226, Bostr.30275s0248, Bostr.30275s0274, Bostr.30275s0395, Bostr.3053s0020, Bostr.3148s0086, Bostr.3148s0088, Bostr.3148s0093, Bostr.3288s0040, Bostr.3288s0042, Bostr.3288s0141, Bostr.3288s0156, Bostr.3288s0168, Bostr.3288s0169, Bostr.3359s0014, Bostr.3359s0016, Bostr.3359s0050, Bostr.3359s0070, Bostr.3359s0072, Bostr.3359s0087, Bostr.3359s0104, Bostr.3359s0142, Bostr.3359s0144, Bostr.3359s0150,
Bostr.3359s0154, Bostr.3359s0175, Bostr.3640s0007, Bostr.3640s0008, Bostr.3640s0014, Bostr.3640s0015, Bostr.3640s0090, Bostr.3640s0159, Bostr.3640s0167, Bostr.3640s0168, Bostr.4824s0022, Bostr.4824s0051, Bostr.5022s0014, Bostr.5022s0037, Bostr.5022s0049, Bostr.5022s0082, Bostr.5022s0104, Bostr.5325s0070, Bostr.5342s0023, Bostr.5763s0019, Bostr.5763s0020, Bostr.5763s0023, Bostr.5763s0034, Bostr.5763s0038, Bostr.6251s0002,
Bostr.6251s0003, Bostr.6251s0077, Bostr.6251s0097, Bostr.6251s0113, Bostr.6758s0034, Bostr.6864s0066, Bostr.6864s0074, Bostr.6864s0097, Bostr.6864s0146, Bostr.6864s0147, Bostr.6864s0168, Bostr.6864s0178, Bostr.6864s0205, Bostr.6864s0236, Bostr.7128s0015, Bostr.7128s0062, Bostr.7128s0072, Bostr.7128s0080, Bostr.7128s0120, Bostr.7128s0129, Bostr.7128s0130, Bostr.7128s0249, Bostr.7128s0277, Bostr.7128s0278, Bostr.7128s0535,
Bostr.7128s0573, Bostr.7128s0597, Bostr.7128s0598, Bostr.7128s0611, Bostr.7128s0612, Bostr.7128s0663, Bostr.7128s0677, Bostr.7200s0124, Bostr.7200s0126, Bostr.7305s0013, Bostr.7305s0069, Bostr.7305s0082, Bostr.7305s0083, Bostr.7365s0005, Bostr.7365s0006, Bostr.7365s0029, Bostr.7867s0005, Bostr.7867s0079, Bostr.7867s0094, Bostr.7867s0265, Bostr.7867s0267, Bostr.7867s0321, Bostr.7867s0357, Bostr.7867s0398, Bostr.7867s0406,
Bostr.7867s0539, Bostr.7867s0575, Bostr.7867s0648, Bostr.7867s0713, Bostr.7867s0790, Bostr.7867s0791, Bostr.7867s0830, Bostr.7867s0831, Bostr.7867s0953, Bostr.7867s1159, Bostr.7867s1170, Bostr.7867s1333, Bostr.7867s1342, Bostr.7867s1343, Bostr.7867s1402, Bostr.7867s1403, Bostr.7867s1489, Bostr.7867s1528, Bostr.7867s1544, Bostr.7903s0017, Bostr.7903s0035, Bostr.8169s0004, Bostr.8819s0176, Bostr.8819s0177, Bostr.9017s0001,
Bostr.9017s0012, Bostr.9638s0001, Bostr.9638s0003, Bostr.9638s0085

Regulon: Bostr.25993s0141 targets
